A KEGG organism pathway
Organism: Niabella soli (Prokaryotes > Bacteria > Bacteroidota > Niabella)
Genes are placed on KEGG's reference pathway by orthology. The organism may not use every step.

Reactions
* Succinate semialdehyde => Succinate. Succinate semialdehyde + NAD+ + H2O <=> Succinate + NADH + H+ (R00713, EC 1.2.1.16). Catalysed by succinate-semialdehyde dehydrogenase / glutarate-semialdehyde dehydrogenase: NIASO_03325.
* Succinate semialdehyde => Succinate. Succinate semialdehyde + NADP+ + H2O <=> Succinate + NADPH + H+ (R00714, EC 1.2.1.16, 1.2.1.79). Catalysed by succinate-semialdehyde dehydrogenase / glutarate-semialdehyde dehydrogenase: NIASO_03325.
* L-Glutamate <=> Ammonia + 2-Oxoglutarate. L-Glutamate + NAD+ + H2O <=> 2-Oxoglutarate + Ammonia + NADH + H+ (R00243, EC 1.4.1.3). Catalysed by glutamate dehydrogenase (NAD(P)+): NIASO_07825.
* L-Glutamate <=> Ammonia + 2-Oxoglutarate. L-Glutamate + NADP+ + H2O <=> 2-Oxoglutarate + Ammonia + NADPH + H+ (R00248, EC 1.4.1.13, 1.4.1.3, 1.4.1.4). Catalysed by glutamate dehydrogenase (NAD(P)+): NIASO_07825; glutamate dehydrogenase (NADP+): NIASO_11035; glutamate synthase (NADPH) large chain: NIASO_18895; glutamate synthase (NADPH) small chain: gltD (NIASO_18890).
* L-Glutamine + 2-Oxoglutarate => L-Glutamate. 2 L-Glutamate + NADP+ <=> L-Glutamine + 2-Oxoglutarate + NADPH + H+ (R00114, EC 1.4.1.13). Catalysed by glutamate synthase (NADPH) large chain: NIASO_18895; glutamate synthase (NADPH) small chain: gltD.
* L-Glutamate => L-Glutamine. ATP + L-Glutamate + Ammonia <=> ADP + Orthophosphate + L-Glutamine (R00253, EC 6.3.1.2). Catalysed by glutamine synthetase: NIASO_00100.
* L-Glutamine => Ammonia + L-Glutamate. L-Glutamine + H2O <=> L-Glutamate + Ammonia (R00256, EC 3.5.1.2, 6.3.5.5). Catalysed by carbamoyl-phosphate synthase large subunit: NIASO_14470; carbamoyl-phosphate synthase small subunit: NIASO_05390; phosphoribosylformylglycinamidine synthase subunit PurQ / glutaminase: NIASO_11345.
* L-Glutamine => Carbamoyl phosphate. 2 ATP + L-Glutamine + HCO3- + H2O <=> 2 ADP + Orthophosphate + L-Glutamate + Carbamoyl phosphate (R00575, EC 6.3.5.5). Catalysed by carbamoyl-phosphate synthase large subunit: NIASO_14470; carbamoyl-phosphate synthase small subunit: NIASO_05390.
* 2-Oxoglutaramate => 2-Oxoglutarate. 2-Oxoglutaramate + H2O <=> 2-Oxoglutarate + Ammonia (R00269, EC 3.5.1.3). Catalysed by omega-amidase: NIASO_16225.
* L-Glutamine => D-Glucosamine 6-phosphate. L-Glutamine + D-Fructose 6-phosphate <=> L-Glutamate + D-Glucosamine 6-phosphate (R00768, EC 2.6.1.16). Catalysed by glutamine---fructose-6-phosphate transaminase (isomerizing): NIASO_06110.
* L-Glutamine => 5-Phosphoribosylamine. 5-Phosphoribosylamine + Diphosphate + L-Glutamate <=> L-Glutamine + 5-Phospho-alpha-D-ribose 1-diphosphate + H2O (R01072, EC 2.4.2.14). Catalysed by amidophosphoribosyltransferase: NIASO_13970.
* (S)-1-Pyrroline-5-carboxylate <=> L-Glutamate. (S)-1-Pyrroline-5-carboxylate + NAD+ + 2 H2O <=> L-Glutamate + NADH + H+ (R00707, EC 1.2.1.88). Catalysed by 1-pyrroline-5-carboxylate dehydrogenase: NIASO_09510.
* (S)-1-Pyrroline-5-carboxylate <=> L-Glutamate. (S)-1-Pyrroline-5-carboxylate + NADP+ + 2 H2O <=> L-Glutamate + NADPH + H+ (R00708, EC 1.2.1.88). Catalysed by 1-pyrroline-5-carboxylate dehydrogenase: NIASO_09510.
* Pyruvate => L-Alanine. L-Alanine + NAD+ + H2O <=> Pyruvate + Ammonia + NADH + H+ (R00396, EC 1.4.1.1). Catalysed by alanine dehydrogenase: NIASO_13685.
* 2-Oxosuccinamate => Oxaloacetate. 2-Oxosuccinamate + H2O <=> Oxaloacetate + Ammonia (R00348, EC 3.5.1.3). Catalysed by omega-amidase: NIASO_16225.
* L-Aspartate <=> Oxaloacetate. L-Aspartate + 2-Oxoglutarate <=> Oxaloacetate + L-Glutamate (R00355, EC 2.6.1.1). Catalysed by aspartate aminotransferase: NIASO_06980, NIASO_09580.
* L-Aspartate => Oxaloacetate. L-Aspartate + H2O + Oxygen <=> Oxaloacetate + Ammonia + Hydrogen peroxide (R00357, EC 1.4.3.16). Catalysed by L-aspartate oxidase: NIASO_13400.
* L-Asparagine => L-Aspartate. L-Asparagine + H2O <=> L-Aspartate + Ammonia (R00485, EC 3.5.1.1). Catalysed by L-asparaginase: NIASO_16730; L-asparaginase / beta-aspartyl-peptidase: NIASO_21015.
* L-Asparagine => 2-Oxosuccinamate. L-Asparagine + 2-Oxo acid <=> 2-Oxosuccinamate + L-Amino acid (R01346, EC 2.6.1.14). Catalysed by asparagine---oxo-acid transaminase: NIASO_06910.
* L-Aspartate => N6-(1,2-Dicarboxyethyl)-AMP. GTP + IMP + L-Aspartate <=> GDP + Orthophosphate + N6-(1,2-Dicarboxyethyl)-AMP (R01135, EC 6.3.4.4). Catalysed by adenylosuccinate synthase: NIASO_08410.
* N6-(1,2-Dicarboxyethyl)-AMP => Fumarate. N6-(1,2-Dicarboxyethyl)-AMP <=> Fumarate + AMP (R01083, EC 4.3.2.2). Catalysed by adenylosuccinate lyase: NIASO_05235.
* L-Aspartate => N-Carbamoyl-L-aspartate. Carbamoyl phosphate + L-Aspartate <=> Orthophosphate + N-Carbamoyl-L-aspartate (R01397, EC 2.1.3.2). Catalysed by aspartate carbamoyltransferase catalytic subunit: pyrB (NIASO_04035).
* L-Aspartate => N-(L-Arginino)succinate. ATP + L-Citrulline + L-Aspartate <=> AMP + Diphosphate + N-(L-Arginino)succinate (R01954, EC 6.3.4.5). Catalysed by argininosuccinate synthase: NIASO_11060.
* N-(L-Arginino)succinate => Fumarate. N-(L-Arginino)succinate <=> Fumarate + L-Arginine (R01086, EC 4.3.2.1). Catalysed by argininosuccinate lyase: NIASO_17580.

The pathway described above: Alanine, aspartate and glutamate metabolism - Niabella soli
KEGG pathway nso00250
Class: Metabolism > Amino acid metabolism
